EMBL GEMs Streptomyces cattleya NRRL 8057 DSM 46488: genome-scale metabolic model of Streptomyces cattleya NRRL 8057 DSM 46488
Built automatically with CarveMe from the RefSeq genome (Machado et al. 2018, PMID 30192979).

The model has 1661 reactions, 1167 metabolites and 1003 genes. Metabolites by compartment: cytosol 807, periplasm 184, extracellular space 176.
The model file names no subsystems; reactions are grouped by the subsystem or pathway that their identifiers have in BiGG, VMH, KEGG or MetaCyc, so a group may be only a fragment of its pathway.

Subsystems (reactions, genes):
- Exchange and demand reactions: 177, 0
- Transport, Inner Membrane: 125, 76
- Cofactor and Prosthetic Group Biosynthesis: 118, 108
- Cell Envelope Biosynthesis: 114, 53
- Nucleotide Salvage Pathway: 99, 65
- Alternate Carbon Metabolism: 91, 108
- Transport, Outer Membrane Porin: 83, 2
- Transport: 69, 80
- Glycerophospholipid metabolism: 67, 20
- Membrane Lipid Metabolism: 51, 42
- Arginine and proline metabolism: 39, 45
- Transport, extracellular: 35, 23
- Murein Recycling: 26, 14
- Inorganic Ion Transport and Metabolism: 24, 14
- Reactions with no subsystem: 23, 16
- Valine, leucine, and isoleucine metabolism: 21, 18
- Purine and Pyrimidine Biosynthesis: 20, 24
- Methionine Metabolism: 20, 15
- Tyrosine, Tryptophan, and Phenylalanine Metabolism: 20, 24
- Glycolysis / Gluconeogenesis: 19, 35
- Histidine metabolism: 16, 18
- Oxidative Phosphorylation: 14, 23
- Membrane Metabolism: 13, 6
- Threonine and Lysine Metabolism: 13, 26
- Citric Acid Cycle: 12, 22
- Murein Biosynthesis: 12, 6
- Transport, Outer Membrane: 11, 2
- Carbohydrates and related molecules: 11, 6
- Pyruvate metabolism: 11, 10
- Folate Metabolism: 11, 11
- Vitamins and Cofactor Biosynthesis: 10, 9
- Nitrogen metabolism: 10, 8
- Fatty Acid Metabolism: 10, 8
- Glycine and Serine Metabolism: 10, 19
- Amino acids and related molecules: 9, 7
- Pentose phosphate pathway: 9, 11
- Cysteine Metabolism: 8, 14
- Alanine and Aspartate Metabolism: 8, 12
- Tyrosine metabolism: 7, 6
- Aromatic Compound degradation: 7, 5
- Glutamate metabolism: 7, 12
- Anaplerotic Reactions: 7, 8
- Aromatic Compounds Degradation, B Ketoadipate pathway: 6, 4
- Lipids: 6, 6
- Redox Metabolism: 6, 7
- Lysine metabolism: 6, 6
- Fatty acid activation: 6, 8
- Nucleotides and nucleic acids: 5, 1
- Sulfur metabolism: 5, 4
- Central Metabolism: 5, 10
- TCA cycle: 4, 6
- Amino Acid Metabolism: 4, 8
- Methylglyoxal Metabolism: 4, 4
- 4 hydroxyphenylacetate catabolism: 4, 5
- Polyprenyl Metabolism: 4, 1
- Pyrimidine metabolism: 4, 3
- Valine, leucine and isoleucine degradation: 4, 3
- Glycine, serine, alanine, and threonine metabolism: 4, 5
- Glycolysis: 3, 2
- Fatty Acid Degradation: 3, 7
- Riboflavin metabolism: 3, 3
- Propanoate metabolism: 3, 9
- Nucleotide Metabolism: 3, 4
- Glycerolipid metabolism: 3, 7
- Other Amino Acid Metabolism: 3, 3
- Putative Transporters: 3, 2
- Membrane bioenergetics: 3, 3
- Fructose and mannose metabolism: 3, 8
- Phosphate and sulfur: 3, 1
- Galactose metabolism: 3, 1
- Glyoxylate and dicarboxylate metabolism: 3, 7
- Fatty acid synthesis: 3, 2
- Pentose and glucuronate interconversions: 3, 3
- Nucleotides: 2, 3
- Purine synthesis: 2, 1
- Coenzymes and prosthetic groups: 2, 2
- Tryptophan metabolism: 2, 5
- Purine metabolism: 2, 1
- Glycine, serine and threonine metabolism: 2, 3
- Secondary transporters: 2, 0
- Folate biosynthesis: 2, 2
- Respiratory chain: 2, 2
- Glyoxylate Metabolism: 2, 2
- Glutathione metabolism: 2, 2
- Channel-type facilitator: 2, 2
- Mannitol Metabolism: 2, 1
- Sugar Metabolism: 2, 2
- NAD Metabolism: 2, 2
- Biomass and maintenance functions: 2, 4
- Gluconeogenesis: 2, 4
- Xylan Metabolism: 2, 1
- Benzoate degradation: 1, 2
- Urea cycle and metabolism of amino groups: 1, 1
- Aminosugars metabolism: 1, 1
- IMP Biosynthesis: 1, 3
- Ubiquinone Biosynthesis: 1, 1
- ATP-driven transport: 1, 3
- Alternate Carbon and Nitrogen source, Amines and Polyamines Metabolism: 1, 1
- Cellulose Metabolism: 1, 0
- UTP/CTP de novo Synthesis: 1, 1
- Phenylacetyl-CoA pathway: 1, 3
- Methane metabolism: 1, 2
- Energy Metabolism: 1, 0
- One carbon pool by folate: 1, 1
- Butanoate metabolism: 1, 1
- Terpenoid backbone biosynthesis: 1, 1
- Fatty acid elongation: 1, 2
- Starch and sucrose metabolism: 1, 1
- Inositol phosphate metabolism: 1, 1
- 1 2 Propanediol Catabolism: 1, 1
- Inositol Metabolism: 1, 1
- Nicotinate and nicotinamide metabolism: 1, 1
- Other: 1, 0
- Nitrite metabolism: 1, 1
- Aromatic Acid Breakdown: 1, 1
- Phenylalanine metabolism: 1, 5
- Respiration: 1, 1
- CoA Biosynthesis: 1, 1
- Vitamin B6 metabolism: 1, 1
- Pyridoxine Metabolism: 1, 1
- Alternate Carbon source: 1, 0
- Cofactor Metabolism: 1, 1
- Alanine, aspartate and glutamate metabolism: 1, 1
- Oxidoreduction of electron transfer metabolites: 1, 1
- Cofactor and Prosthetic Group Metabolism: 1, 5
- Aminosugar metabolism: 1, 1
- Aromatic Compounds Degradation, Toluene Pathway: 1, 0

Biomass reaction Biomass reaction: 0.000215957 10-Formyltetrahydrofolate + 0.497466 L-Alanine + 0.000215957 S-Adenosyl-L-methionine + 0.286451 L-Arginine + 0.233442 L-Asparagine + 0.233442 L-Aspartate + 52.4155 ATP + 0.00504062 Calcium + 0.00504062 Chloride + 0.000557809 Coenzyme A + 9.68419e-05 Co2+ + 0.129292 CTP + 0.000686609 Cu2+ + 0.0886878 L-Cysteine + 0.0253397 DATP + 0.0261638 DCTP + 0.0261638 DGTP + 0.0253397 DTTP + 0.000215957 Flavin adenine dinucleotide oxidized + 0.00650293 Fe2+ + 0.00756142 Fe3+ + 0.254849 L-Glutamine + 0.254849 L-Glutamate + 0.59329 Glycine + 0.208303 GTP + 47.0666 H2O + 0.0917461 L-Histidine + 0.281354 L-Isoleucine + 0.189029 Potassium + 0.436303 L-Leucine + 0.332324 L-Lysine + 0.148832 L-Methionine + 0.00840103 Magnesium + 0.000215957 5,10-Methylenetetrahydrofolate + 0.000669178 Mn2+ + 9.68419e-05 Menaquinol 8 + 0.00177318 Nicotinamide adenine dinucleotide + 0.000432883 Nicotinamide adenine dinucleotide phosphate + 0.179414 L-Phenylalanine + 0.214074 L-Proline + 0.000215957 Pyridoxal 5'-phosphate + 0.000215957 Riboflavin + 0.208977 L-Serine + 0.004201 Sulfate + 0.000215957 5,6,7,8-Tetrahydrofolate + 0.000215957 Thiamine diphosphate + 0.245675 L-Threonine + 0.0550478 L-Tryptophan + 0.133541 L-Tyrosine + 0.0968419 Undecaprenyl-diphospho-N-acetylmuramoyl-(N-acetylglucosamine)-L-ala-D-glu-meso-2,6-diaminopimeloyl-D-ala-D-ala + 0.139553 UTP + 0.409798 L-Valine + 0.000330231 Zinc => 52.2462 ADP + 52.2462 H+ + 52.242 Phosphate + 0.749462 Diphosphate